A KEGG organism pathway
Organism: Planococcus donghaensis (Prokaryotes > Bacteria > Bacilli > Planococcus)
The steps and any description are KEGG's general ones. This genome's genes are matched to them by orthology.

Reaction sequence 1:
Step 1: Tetrahydrofolate <=> 5,10-Methylenetetrahydrofolate. 5,10-Methylenetetrahydrofolate + Glycine + H2O <=> Tetrahydrofolate + L-Serine (R00945, EC 2.1.2.1). Catalysed by glycine hydroxymethyltransferase: BCM40_03180.
Step 2: 5,10-Methylenetetrahydrofolate <=> 5,10-Methenyltetrahydrofolate. 5,10-Methylenetetrahydrofolate + NADP+ <=> 5,10-Methenyltetrahydrofolate + NADPH (R01220, EC 1.5.1.5). Catalysed by methylenetetrahydrofolate dehydrogenase (NADP+) / methenyltetrahydrofolate cyclohydrolase: BCM40_08780.
Step 3: 5,10-Methenyltetrahydrofolate <=> 10-Formyltetrahydrofolate. 5,10-Methenyltetrahydrofolate + H2O <=> 10-Formyltetrahydrofolate + H+ (R01655, EC 3.5.4.9). Catalysed by methylenetetrahydrofolate dehydrogenase (NADP+) / methenyltetrahydrofolate cyclohydrolase: BCM40_08780.
Step 4: 10-Formyltetrahydrofolate <=> Tetrahydrofolate. Tetrahydrofolate + Formate + ATP <=> ADP + Orthophosphate + 10-Formyltetrahydrofolate (R00943, EC 6.3.4.3). Catalysed by formate--tetrahydrofolate ligase: BCM40_14555.

Further reactions:
  L-Cystathionine => L-Cysteine. L-Cystathionine + H2O <=> L-Cysteine + Ammonia + 2-Oxobutanoate (R01001, EC 4.4.1.1). Catalysed by cystathionine gamma-lyase / homocysteine desulfhydrase: BCM40_02840.
  L-Methionine => S-Adenosyl-L-methionine. Orthophosphate + Diphosphate + S-Adenosyl-L-methionine <=> ATP + L-Methionine + H2O (R00177, EC 2.5.1.6). Catalysed by S-adenosylmethionine synthetase: BCM40_10370.
  5-Methyltetrahydrofolate <=> Tetrahydrofolate. 5-Methyltetrahydrofolate + L-Homocysteine <=> Tetrahydrofolate + L-Methionine (R00946, EC 2.1.1.13). Catalysed by 5-methyltetrahydrofolate--homocysteine methyltransferase: BCM40_13250; methionine synthase / methylenetetrahydrofolate reductase (NADH): BCM40_13255.
  Tetrahydrofolate <=> 5,10-Methylenetetrahydrofolate. [Protein]-S8-aminomethyldihydrolipoyllysine + Tetrahydrofolate <=> Dihydrolipoylprotein + 5,10-Methylenetetrahydrofolate + Ammonia (R04125, EC 2.1.2.10). Catalysed by glycine cleavage system T protein (aminomethyltransferase): BCM40_08845.
  5,10-Methylenetetrahydrofolate <=> Dihydrofolate. dUMP + 5,10-Methylenetetrahydrofolate <=> Dihydrofolate + dTMP (R02101, EC 2.1.1.45). Catalysed by thymidylate synthase: BCM40_07110.
  Dihydrofolate <=> Tetrahydrofolate. Tetrahydrofolate + NAD+ <=> Dihydrofolate + NADH + H+ (R00936, EC 1.5.1.3). Catalysed by dihydrofolate reductase: BCM40_07115.
  Dihydrofolate <=> Tetrahydrofolate. Tetrahydrofolate + NADP+ <=> Dihydrofolate + NADPH + H+ (R00939, EC 1.5.1.3). Catalysed by dihydrofolate reductase: BCM40_07115.
  5,10-Methylenetetrahydrofolate => 5-Methyltetrahydrofolate. 5-Methyltetrahydrofolate + NAD+ <=> 5,10-Methylenetetrahydrofolate + NADH + H+ (R07168, EC 1.5.1.54). Catalysed by methionine synthase / methylenetetrahydrofolate reductase (NADH): BCM40_13255.
  5,10-Methenyltetrahydrofolate => Folinic acid. Folinic acid <=> 5,10-Methenyltetrahydrofolate + H2O (R02300, EC 2.1.2.10). Catalysed by glycine cleavage system T protein (aminomethyltransferase): BCM40_08845.
  Folinic acid => 5,10-Methenyltetrahydrofolate. ATP + Folinic acid + H+ <=> ADP + Orthophosphate + 5,10-Methenyltetrahydrofolate (R02301, EC 6.3.3.2). Catalysed by 5-formyltetrahydrofolate cyclo-ligase: BCM40_08915.
  5,10-Methenyltetrahydrofolate => Tetrahydrofolate. 5'-Phosphoribosylglycinamide + 5,10-Methenyltetrahydrofolate + H2O <=> 5'-Phosphoribosyl-N-formylglycinamide + Tetrahydrofolate (R04326, EC 2.1.2.2). Catalysed by phosphoribosylglycinamide formyltransferase 1: BCM40_11930.
  10-Formyltetrahydrofolate <=> Tetrahydrofolate. 10-Formyltetrahydrofolate + 5'-Phosphoribosylglycinamide <=> Tetrahydrofolate + 5'-Phosphoribosyl-N-formylglycinamide (R04325, EC 2.1.2.2). Catalysed by phosphoribosylglycinamide formyltransferase 1: BCM40_11930.
  10-Formyltetrahydrofolate <=> Tetrahydrofolate. 10-Formyltetrahydrofolate + 1-(5'-Phosphoribosyl)-5-amino-4-imidazolecarboxamide <=> Tetrahydrofolate + 1-(5'-Phosphoribosyl)-5-formamido-4-imidazolecarboxamide (R04560, EC 2.1.2.3). Catalysed by phosphoribosylaminoimidazolecarboxamide formyltransferase / IMP cyclohydrolase: BCM40_11925.
  Folate => Tetrahydrofolate. Tetrahydrofolate + 2 NAD+ <=> Folate + 2 NADH + 2 H+ (R00937, EC 1.5.1.3). Catalysed by dihydrofolate reductase: BCM40_07115.
  Folate => Tetrahydrofolate. Tetrahydrofolate + 2 NADP+ <=> Folate + 2 NADPH + 2 H+ (R00940, EC 1.5.1.3). Catalysed by dihydrofolate reductase: BCM40_07115.
  Folate <=> Dihydrofolate. Dihydrofolate + NAD+ <=> Folate + NADH + H+ (R02235, EC 1.5.1.3). Catalysed by dihydrofolate reductase: BCM40_07115.
  Folate <=> Dihydrofolate. Dihydrofolate + NADP+ <=> Folate + NADPH + H+ (R02236, EC 1.5.1.3). Catalysed by dihydrofolate reductase: BCM40_07115.

Other genes on the map:
  BCM40_08840: glycine dehydrogenase (aminomethyl-transferring) [K00282; EC 1.4.4.2]
  BCM40_08835: glycine dehydrogenase (aminomethyl-transferring) [K00283; EC 1.4.4.2]
  BCM40_05110: dihydrolipoyl dehydrogenase [K00382; EC 1.8.1.4]
  BCM40_08705: dihydrolipoyl dehydrogenase [K00382; EC 1.8.1.4]
  BCM40_10850: glycine cleavage system protein H [K02437]

Name of this pathway: One carbon pool by folate - Planococcus donghaensis
KEGG pathway pdg00670
Class: Metabolism > Metabolism of cofactors and vitamins

Modules complete in this genome:
  Tetrahydrofolate biosynthesis, GTP => THF (M00126)
  C1-unit interconversion, prokaryotes (M00140)
  Glycine cleavage system (M00621)
